EMBL GEMs Salinicoccus halodurans H3B36, a genome-scale metabolic model of Salinicoccus halodurans H3B36: subsystems with one or two reactions
The model file names no subsystems; reactions are grouped by the subsystem or pathway that their identifiers have in BiGG, VMH, KEGG or MetaCyc, so a group may be only a fragment of its pathway.

Urea cycle and metabolism of amino groups
1. 4-Aminobutyraldehyde:NAD+ oxidoreductase (4ABUTD), EC 1.2.1.3
   4-Aminobutanal + H2O + Nicotinamide adenine dinucleotide phosphate -> 4-Aminobutanoate + 2 H+ + Nicotinamide adenine dinucleotide phosphate - reduced  (cytosol)
   Genes: WP_046790746.1

Tyrosine metabolism
1. 4 carboxy 2 hydroxymuconate 6 semialdehyde dehydrogenase (4C2HM6SADH), EC 1.2.1.60
   H2O + Nicotinamide adenine dinucleotide + 2-Hydroxy-5-carboxymethylmuconate-Semialdehyde -> 2 H+ + Nicotinamide adenine dinucleotide - reduced + 5-Carboxymethyl-2-hydroxymuconate  (cytosol)
2. 2-hydroxyhepta-2,4-diene-1,7-dioate isomerase (HHDDI)
   2-Hydroxyhepta-2-4-dienedioate <-> 2-Oxohept-3-ene-1,7-dioate  (cytosol)
   Genes: WP_046791191.1

Lipids
1. Acyl CoA dehydrogenase  2 methylbutnoyl CoA (ACOAD20), EC 1.3.99.2
   O2 + 2 2-Methylbutanoyl-CoA -> 2 H2O + 2 Trans-2-Methylbut-2-enoyl-CoA  (cytosol)
   Genes: WP_046791588.1
2. B-ketoacyl synthetase (n-C14:0) (KAS2), EC 2.3.1.41
   Acetyl-CoA + 17 H+ + 6 Malonyl-CoA + 12 Nicotinamide adenine dinucleotide phosphate - reduced -> 6 CO2 + 7 Coenzyme A + 5 H2O + 12 Nicotinamide adenine dinucleotide phosphate + Tetradecanoate (n-C14:0)  (cytosol)
   Genes: WP_046789539.1 and WP_046789540.1

Vitamins & Cofactor Biosynthesis
1. [acyl-carrier-protein] phosphodiesterase (ACPpds), EC 3.1.4.14
   Acyl carrier protein + H2O -> Apoprotein + H+ + Pantetheine 4'-phosphate  (cytosol)
   Genes: WP_046790864.1

Propanoate metabolism
1. Acetyl-CoA synthase (propionate) (ACS2), EC 6.2.1.17
   ATP + Coenzyme A + Propionate (n-C3:0) -> AMP + Propanoyl-CoA + Diphosphate  (cytosol)
   Genes: WP_046790478.1

Alternate Carbon, Butanediol Metabolism
1. Acetoin dehydrogenase (ACTD2)
   Coenzyme A + Nicotinamide adenine dinucleotide + R Acetoin -> Acetaldehyde + Acetyl-CoA + H+ + Nicotinamide adenine dinucleotide - reduced  (cytosol)
   Genes: WP_046790479.1 and WP_046790480.1 and WP_046790481.1

Pyruvate Met
1. Acylphosphatase (2) (ACYP_2), EC 3.6.1.7
   Acetyl phosphate + H2O -> Acetate + H+ + Phosphate  (cytosol)
   Genes: WP_046790317.1

Nucleotides
1. Adenylate kinase (d form) (ADKd)
   DAMP + DATP <-> 2 DADP  (cytosol)
   Genes: WP_046789192.1
2. Sulfate adenylyltransferase (SADT), EC 2.7.7.4
   ATP + H+ + Sulfate -> Adenosine 5'-phosphosulfate + Diphosphate  (cytosol)
   Genes: WP_046788989.1

Stickland Reaction
1. D-alanine transaminase (ALATA_D), EC 2.6.1.21
   2-Oxoglutarate + D-Alanine <-> D-Glutamate + Pyruvate  (cytosol)
   Genes: WP_046790496.1

Redox Metabolism
1. Aldehyde dehydrogenase  formaldehyde  NAD (ALDD1), EC 1.2.1.46
   Formaldehyde + H2O + Nicotinamide adenine dinucleotide -> Formate + 2 H+ + Nicotinamide adenine dinucleotide - reduced  (cytosol)
   Genes: WP_046791144.1

ATP-driven transport
1. L-arginine transport via ABC system (ARGabc), EC 3.6.3.21
   ATP [cytosol] + H2O [cytosol] + L-Arginine [extracellular space] -> ADP [cytosol] + L-Arginine [cytosol] + H+ [cytosol] + Phosphate [cytosol]
   Genes: WP_046789102.1 and WP_046789161.1 and WP_082103639.1

Urea cycle/amino group metabolism
1. Arginase (ARGN), EC 3.5.3.1
   L-Arginine + H2O -> Ornithine + Urea  (cytosol)
   Genes: WP_046789272.1

Alternate Carbon and Nitrogen source, Amines and Polyamines Metabolism
1. Betaine-aldehyde dehydrogenase (BETALDHy), EC 1.2.1.8
   Betaine aldehyde + H2O + Nicotinamide adenine dinucleotide phosphate -> Glycine betaine + 2 H+ + Nicotinamide adenine dinucleotide phosphate - reduced  (cytosol)

Lipid & Cell Wall Metabolism
1. CDP-Diacylglycerol pyrophostatase (Saureus) (CDAPPA_SA)
   H2O + 0.02 CDPdiacylglycerol (Saureus) -> CMP + 2 H+ + 0.02 Phosphatidate (Saureus)  (cytosol)
2. CDP-Diacylglycerol synthetase (Saureus) (DASYN_SA)
   CTP + H+ + 0.02 Phosphatidate (Saureus) <-> Diphosphate + 0.02 CDPdiacylglycerol (Saureus)  (cytosol)
   Genes: WP_046789973.1

Other function
1. Choline dehydrogenase  FAD dependent (CHOLD2), EC 1.1.99.1
   Choline + Flavin adenine dinucleotide oxidized -> Betaine aldehyde + Flavin adenine dinucleotide reduced  (cytosol)
   Genes: WP_046790741.1

Nucleotide Metabolism
1. CTP synthase  NH3 (CTPS1), EC 6.3.4.2
   ATP + Ammonium + UTP -> ADP + CTP + 2 H+ + Phosphate  (cytosol)
   Genes: WP_046790988.1
2. 5-Methylcytosine aminohydrolase (MCSNAH), EC 3.5.4.1
   H+ + H2O + 5-Methylcytosine <-> Ammonium + Thymine  (cytosol)
   Genes: WP_046791249.1

Purine metabolism
1. Deoxyadenosine kinase (DADNK), EC 2.7.1.76
   ATP + Deoxyadenosine -> ADP + DAMP + H+  (cytosol)
   Genes: WP_046789279.1
2. Nucleoside diphosphate kinase  ATPIDP (NDPK9), EC 2.7.4.6
   ATP + IDP -> ADP + ITP  (cytosol)
   Genes: WP_046790263.1

Other Amino Acid Metabolism
1. D amino acid oxidase (DALAOX), EC 1.4.3.3
   D-Alanine + H2O + O2 -> Hydrogen peroxide + Ammonium + Pyruvate  (cytosol)
   Genes: WP_046790034.1

Folate biosynthesis
1. Dihydroneopterin aldolase (DHNPA_1)
   Dihydroneopterin -> Glycolaldehyde + 2 Amino 4 hydroxy 6 hydroxymethyl 7 8 dihydropteridine  (cytosol)
   Genes: WP_046791307.1 or WP_052749921.1

Pyrimidine catabolism
1. Dihydropyrimidinase (5,6-dihydrouracil) (DHPM1), EC 3.5.2.2
   5,6-dihydrouracil + H2O -> H+ + N-Carbamoyl-beta-alanine  (cytosol)
2. B-ureidopropionase (UPPN), EC 3.5.1.6
   2 H+ + H2O + N-Carbamoyl-beta-alanine -> Beta-Alanine + CO2 + Ammonium  (cytosol)
   Genes: WP_082103653.1

Riboflavin metabolism
1. GTP cyclohydrolase II (GTPCII)
   GTP + 3 H2O -> Formate + 2 H+ + Diphosphate + 2 5 Diamino 6 hydroxy 4 5 phosphoribosylamino pyrimidine  (cytosol)
   Genes: WP_046789386.1
2. Diaminohydroxyphosphoribosylaminopyrimidine deaminase (DHPPDA)
   H+ + H2O + 2 5 Diamino 6 hydroxy 4 5 phosphoribosylamino pyrimidine -> 5-Amino-6-(5'-phosphoribosylamino)uracil + Ammonium  (cytosol)
   Genes: WP_052749807.1

Polyprenyl Metabolism
1. Decaprenyl synthase (DPPS), EC 2.5.1.91
   Farnesyl diphosphate + 7 Isopentenyl diphosphate -> 7 Diphosphate + All trans Decaprenyl diphosphate  (cytosol)
2. Undecaprenyl-diphosphate synthase (UDPDPS)
   Isopentenyl diphosphate + All trans Decaprenyl diphosphate -> Diphosphate + Undecaprenyl diphosphate  (cytosol)
   Genes: WP_046789972.1

Cellulose Metabolism
1. Endoglucanase (beta-1,4 glc) (extracellular) (EGLUCe)
   124 H2O + Celluose (n=500 repeating units, beta-1,4 glc) -> 125 Cellulose (n=4 repeating units)  (extracellular space)
   Genes: WP_046789282.1

Fructose and mannose metabolism
1. D Fructose 1 phosphate D glyceraldehyde 3 phosphate lyase (FBA2), EC 4.1.2.13
   D-Fructose 1-phosphate <-> Dihydroxyacetone phosphate + D-Glyceraldehyde  (cytosol)
   Genes: WP_046790986.1
2. D sorbitol dehydrogenase  D fructose producing (SBTD_D2), EC 1.1.1.15
   Nicotinamide adenine dinucleotide + D-Sorbitol -> D-Fructose + H+ + Nicotinamide adenine dinucleotide - reduced  (cytosol)
   Genes: WP_046791119.1 or WP_046791585.1

Methane metabolism
1. Formate dehydrogenase (FDH), EC 1.2.1.2
   Formate + Nicotinamide adenine dinucleotide -> CO2 + Nicotinamide adenine dinucleotide - reduced  (cytosol)
   Genes: WP_046789025.1 and WP_046789133.1

Wood Ljungadhl Pathway
1. Formate Dehydrogenase(Ferredoxin dependent) (FDH7)
   CO2 + H+ + Ferredoxin (reduced form 4:2) -> Formate + Ferredoxin (oxidized form 4:2)  (cytosol)
   Genes: WP_046789135.1

Energy Metabolism
1. Quinon:iron(III) oxidoreductase (FERIRDe)
   2 Fe3+ [extracellular space] + Ubiquinol [cytosol] -> 2 Fe2+ [extracellular space] + 2 H+ [extracellular space] + Ubiquinone [cytosol]
2. NAD:FAD oxidoreductase (NADFADOR)
   Flavin adenine dinucleotide reduced + 2 Nicotinamide adenine dinucleotide + Ferredoxin (reduced form 4:2) <-> Flavin adenine dinucleotide oxidized + 2 Nicotinamide adenine dinucleotide - reduced + Ferredoxin (oxidized form 4:2)  (cytosol)

Respiratory chain
1. FRDO, EC 1.18.1.2
   Nicotinamide adenine dinucleotide phosphate + Reduced ferredoxin <-> H+ + Nicotinamide adenine dinucleotide phosphate - reduced + Oxidized ferredoxin  (cytosol)

Glycine, serine and threonine metabolism
1. Glycine-cleavage complex (GCCa), EC 1.4.4.2
   Glycine + H+ + Lipoylprotein -> CO2 + S Aminomethyldihydrolipoylprotein  (cytosol)
   Genes: WP_046790206.1 and WP_046790207.1

One carbon pool by folate
1. Glycine cleavage complex (GCCb), EC 2.1.2.10
   5,6,7,8-Tetrahydrofolate + S Aminomethyldihydrolipoylprotein -> 5,10-Methylenetetrahydrofolate + Ammonium + Dihydrolipolprotein  (cytosol)
   Genes: WP_046789438.1 and WP_046790205.1

Putative Transporters
1. 4-aminobutyrate/glutamate antiport (GLUABUTt7)
   4-Aminobutanoate [cytosol] + L-Glutamate [extracellular space] <-> L-Glutamate [cytosol] + 4-Aminobutanoate [extracellular space]
2. 3-hydroxycinnamic acid transport via proton symport, reversible (HCINNMt2r)
   3-hydroxycinnamic acid [extracellular space] + H+ [extracellular space] <-> 3-hydroxycinnamic acid [cytosol] + H+ [cytosol]

Glyoxylate and dicarboxylate metabolism
1. Glycine oxidase (GLYO1), EC 1.4.3.19, 1.4.3.3
   Glycine + H2O + O2 -> Glyoxylate + Hydrogen peroxide + Ammonium  (cytosol)
   Genes: WP_046790034.1
2. Glyoxylate oxidase (GLXO1)
   Glyoxylate + H2O + Nicotinamide adenine dinucleotide -> 2 H+ + Nicotinamide adenine dinucleotide - reduced + Oxalate  (cytosol)
   Genes: WP_046790746.1 or WP_046791144.1

Glutathione metabolism
1. Glutathione peridoxase (GTHPi), EC 1.11.1.9
   2 Reduced glutathione + Hydrogen peroxide -> Oxidized glutathione + 2 H2O  (cytosol)
   Genes: WP_046789790.1 or WP_046790013.1

Central Metabolism
1. Inositol 2-dehydrogenase (INS2D), EC 1.1.1.18
   Myo-Inositol + Nicotinamide adenine dinucleotide -> H+ + Nicotinamide adenine dinucleotide - reduced + 2-Inosose  (cytosol)
   Genes: WP_046789154.1

Fatty acid elongation
1. B-ketoacyl synthetase (palmitate, n-C16:0) (KAS8), EC 2.3.1.85
   Acetyl-CoA + 20 H+ + 7 Malonyl-CoA + 14 Nicotinamide adenine dinucleotide phosphate - reduced -> 7 CO2 + 8 Coenzyme A + 6 H2O + Hexadecanoate (n-C16:0) + 14 Nicotinamide adenine dinucleotide phosphate  (cytosol)
   Genes: WP_046789539.1 and WP_046789540.1

Channel-type facilitator
1. Potassium transport out via proton antiport (Kt3r)
   Potassium [cytosol] + H+ [extracellular space] -> H+ [cytosol] + Potassium [extracellular space]
   Genes: WP_046789497.1 or WP_046789498.1 or WP_052749814.1

Photosynthesis
1. Mehler reaction (MEHLER), EC 1.6.3.2
   H+ + Nicotinamide adenine dinucleotide phosphate - reduced + 0.5 O2 -> H2O + Nicotinamide adenine dinucleotide phosphate  (cytosol)
   Genes: WP_046791327.1

1 2 Propanediol Catabolism
1. Methylmalonate-semialdehyde dehydrogenase (propanol) (MMSAD2), EC 1.2.1.87
   Coenzyme A + Nicotinamide adenine dinucleotide + Propanal <-> H+ + Nicotinamide adenine dinucleotide - reduced + Propanoyl-CoA  (cytosol)

Nicotinate and nicotinamide metabolism
1. NAPRTase (NAPRT), EC 2.4.2.11
   H+ + Nicotinate + 5-Phospho-alpha-D-ribose 1-diphosphate -> Nicotinate D-ribonucleotide + Diphosphate  (cytosol)
   Genes: WP_046790723.1

Nitrogen metabolism
1. Nitric oxide dioxygenase (NODOx), EC 1.14.12.17
   Nicotinamide adenine dinucleotide - reduced + 2 Nitric oxide + 2 O2 -> H+ + Nicotinamide adenine dinucleotide + 2 Nitrate  (cytosol)
   Genes: WP_046789810.1
2. Nitric oxide dioxygenase (NODOy), EC 1.14.12.17
   Nicotinamide adenine dinucleotide phosphate - reduced + 2 Nitric oxide + 2 O2 -> H+ + Nicotinamide adenine dinucleotide phosphate + 2 Nitrate  (cytosol)
   Genes: WP_046789810.1

Biomass and maintenance functions
1. Nucleoside-triphosphatase (ATP) (NTP1), EC 3.6.4.9
   ATP + H2O -> ADP + H+ + Phosphate  (cytosol)
   Genes: WP_046789930.1 or WP_046790140.1 or WP_046791312.1
2. ATP maintenance requirement (ATPM), EC 3.6.1.15, 3.6.1.3, 3.6.1.5
   ATP + H2O -> ADP + H+ + Phosphate  (cytosol)
   Genes: none (spontaneous)

Photorespiration/Glyoxylate Degredation
1. Oxalate decarboxylase (OXADC), EC 4.1.1.2
   H+ + Oxalate -> CO2 + Formate  (cytosol)

Respiration
1. Polyphosphate kinase (PPK2r)
   ATP + Diphosphate -> ADP + Inorganic triphosphate  (cytosol)
   Genes: WP_046789724.1 or WP_046790628.1
2. Polyphosphate kinase (PPKr)
   ATP + Phosphate -> ADP + Diphosphate  (cytosol)
   Genes: WP_046789724.1

Vitamins and Cofactor Biosynthesis
1. Phosphopantothenate-cysteine ligase (PPNCL), EC 6.3.2.5
   D-4'-Phosphopantothenate + CTP + L-Cysteine -> N-((R)-4-Phosphopantothenoyl)-L-cysteine + CDP + H+ + Phosphate  (cytosol)
   Genes: WP_046789922.1

Starch metabolism
1. Pullulane hydrolysis by alpha-1,6 pullulanase and ? (PULLe)
   399 H2O + Pullulan (n=1200 repeat units, alpha-1,4 and alph-1,6 bounds) -> 400 Maltotriose  (extracellular space)
   Genes: WP_082103656.1

Raffinose Metabolism
1. Raffinose hydrolyzing enzyme (RAFH), EC 3.2.1.26
   H2O + Raffinose -> D-Fructose + Melibiose  (cytosol)
   Genes: WP_046790778.1 or WP_046790930.1

Pentose and glucuronate interconversions
1. Ribitol transport in via proton symporter (Rbtt2)
   H+ [extracellular space] + Ribitol [extracellular space] -> H+ [cytosol] + Ribitol [cytosol]
2. Ribitol dehydrogenase (RBTDG), EC 1.1.1.56
   Nicotinamide adenine dinucleotide + Ribitol <-> H+ + Nicotinamide adenine dinucleotide - reduced + D-Ribulose  (cytosol)
   Genes: WP_046789109.1 or WP_046790790.1

Secondary transporters
1. D sorbitol transport in via proton symport (SBTt2)
   H+ [extracellular space] + D-Sorbitol [extracellular space] -> H+ [cytosol] + D-Sorbitol [cytosol]

Glycogen and sucrose metabolism
1. Sucrose-phosphate phosphatase (SPP), EC 3.1.3.24
   H2O + Sucrose 6-phosphate -> Phosphate + Sucrose  (cytosol)

SUCC transport
1. Succinate transport via ABC system (SUCCabc)
   ATP [cytosol] + H2O [cytosol] + Succinate [extracellular space] -> ADP [cytosol] + H+ [cytosol] + Phosphate [cytosol] + Succinate [cytosol]
   Genes: WP_052749915.1

Cofactor and Prosthetic Group Metabolism
1. Hydrogen peroxide reductase (thioredoxin) (THIORDXi), EC 1.11.1.16
   Hydrogen peroxide + Reduced thioredoxin -> 2 H2O + Oxidized thioredoxin  (cytosol)
   Genes: WP_046790397.1 and WP_046790648.1

Tryptophan metabolism
1. Tryptophan transaminase (TRPTA), EC 2.6.1.27
   2-Oxoglutarate + L-Tryptophan <-> L-Glutamate + Indolepyruvate  (cytosol)
   Genes: WP_046789045.1 or WP_046789537.1

Aminosugar metabolism
1. UDP-N-acetyl-D-glucosamine 2-epimerase (Hydrolysis) (UAG2EMA), EC 5.1.3.7
   H2O + UDP-N-acetyl-D-glucosamine -> N-Acetyl-D-mannosamine + H+ + UDP  (cytosol)
   Genes: WP_046789649.1 or WP_046790974.1

UREA CYCLE
1. Urease (UREA), EC 3.5.1.5
   2 H+ + H2O + Urea -> CO2 + 2 Ammonium  (cytosol)
   Genes: WP_046790894.1 and WP_046790895.1 and WP_046790896.1 and WP_046790897.1 and WP_046790898.1 and WP_046790899.1 and WP_046791561.1